Pathway: Phosphotransferase system (PTS) - Corynebacterium crudilactis
KEGG pathway ccjz02060
Organism: Corynebacterium crudilactis (Prokaryotes > Bacteria > Actinomycetota > Corynebacterium)
Derived from the reference map by orthology, which does not show that the pathway is active here.
Class: Environmental Information Processing > Membrane transport

[Interactions and regulation (reference wiring, genes placed by orthology)]
ccrud_08340 [ptsI] activates ccrud_08360 [ptsH] by phosphorylation.
ccrud_08360 [ptsH] activates ccrud_11915 [scrA], ccrud_12205 [bglF]/ccrud_12825 [bglF]/ccrud_06545 [bglF], ccrud_10015 [mtlA] and the complex of ccrud_13715 [ulaA] + ccrud_13720 [ulaC] by phosphorylation.
ccrud_12205 [bglF]/ccrud_12825 [bglF]/ccrud_06545 [bglF] is linked to Arbutin 6-phosphate/Salicin 6-phosphate (relation type not given).
ccrud_11915 [scrA] is linked to Sucrose 6-phosphate (relation type not given).
ccrud_10015 [mtlA] is linked to D-Mannitol 1-phosphate (relation type not given).
The complex of ccrud_13715 [ulaA] + ccrud_13720 [ulaC] is linked to L-Ascorbate 6-phosphate (relation type not given).
ccrud_08360 [ptsH] activates ccrud_08355 [fruA] by phosphorylation.
ccrud_08335 [fruK]/ccrud_08350 [fruK] is linked to beta-D-Fructose 1,6-bisphosphate (relation type not given).
Sucrose is linked to ccrud_11915 [scrA] (relation type not given).
Arbutin/Salicin is linked to ccrud_12205 [bglF]/ccrud_12825 [bglF]/ccrud_06545 [bglF] (relation type not given).
Mannitol is linked to ccrud_10015 [mtlA] (relation type not given).
Ascorbate is linked to the complex of ccrud_13715 [ulaA] + ccrud_13720 [ulaC] (relation type not given).

[Genes]
ccrud_08340: phosphoenolpyruvate--protein phosphotransferase [K08483; EC 2.7.3.9]
ccrud_08360: serine kinase [K02784]
ccrud_11915: PTS beta-glucoside transporter subunit EIIBCA [K02810; EC 2.7.1.211]
ccrud_12205: PTS beta-glucoside transporter subunit IIABC [K02757; EC 2.7.1.-]
ccrud_12825: PTS beta-glucoside transporter subunit EIIBCA [K02757; EC 2.7.1.-]
ccrud_06545: PTS beta-glucoside transporter subunit EIIBCA [K02757; EC 2.7.1.-]
ccrud_10015: PTS mannose transporter subunit IIA [K02800; EC 2.7.1.197]
ccrud_13720: PTS sugar transporter [K02821; EC 2.7.1.194]
ccrud_13715: PTS ascorbate transporter subunit IIC [K03475]
ccrud_08355: PTS lactose transporter subunit IIC [K02770; EC 2.7.1.202]
ccrud_08335: fructose-1-phosphate kinase [K00882; EC 2.7.1.56]
ccrud_08350: 1-phosphofructokinase [K00882; EC 2.7.1.56]
